Phospholipid metabolism in Affinirhizobium rhizoryzae

Class: Lipid metabolism. Proteins placed by automatic annotation (unreviewed entries).

Member: acyl phosphate:glycerol-3-phosphate acyltransferase (EC 2.3.1.275). Genes: plsY (GGQ72_000947, A0A7W6LFL0)
  an acyl phosphate + sn-glycerol 3-phosphate = a 1-acyl-sn-glycero-3-phosphate + phosphate [RHEA:34075]
Member: phosphate acyltransferase (EC 2.3.1.274). Genes: plsX (GGQ72_001017, A0A7W6LDU8)
  a fatty acyl-[ACP] + phosphate = an acyl phosphate + holo-[ACP] [RHEA:42292]
